Organism: Candidatus Carsonella ruddii DC, genome GCF_000441575.1 (Gammaproteobacteria); 1 of 11 orthologous groups of one pathway present.

- NrdA, Ribonucleotide reductase alpha subunit (COG0209; EC 1.17.4.1): CRDC_RS00075 (WP_155248817.1, 545 aa)
Not found in this genome: Cdd (COG0295), SsnA (COG0402), Upp (COG0035), PyrR (COG2065), Udk (COG0572), DeoA (COG0213), NrdB (COG0208), Tdk (COG1435), Udp (COG2820), URH1 (COG1957)

Pathway or system: Pyrimidine salvage.
